Trans-zeatin biosynthesis

Organism: Pinus taeda
Source: Plant Reactome R-PTA-1119413; GO: trans-zeatin biosynthetic process (GO:0033466)

Inferred computationally, by protein orthology, from the curated rice pathway; names of forms and residue numbers follow that pathway's proteins.

Parent pathway: Hormone signaling, transport, and metabolism; Regulation of leaf development

Steps (the source gives no order):

Reaction 1: isopentenyladenosine-5'-monophosphate+H2O->isopentenyladenine+D-ribose-5-phosphate
isopentenyladenosine-5'-monophosphate + H2O -> isopentenyladenine + R5P
Takes place in: cytosol
Catalysed by: Homologues of Putative cytochrome P450 monooxygenase CYP72A5
Where:
  isopentenyladenosine-5'-monophosphate = N(6)-(dimethylallyl)adenosine 5'-monophosphate
  isopentenyladenine = N(6)-dimethylallyladenine
  R5P = D-ribofuranose 5-phosphate(2-)
  Homologues of Putative cytochrome P450 monooxygenase CYP72A5 = any of PITA_000026798-RA, PITA_000006289-RA, PITA_000025222-RA, PITA_000006288-RA, PITA_000090783-RA, PITA_000085177-RA, PITA_000074153-RA, PITA_000006287-RA

Reaction 2: trans-zeatin riboside monophosphate->trans-zeatin+D-ribose-5-phosphate
trans-zeatin riboside monophosphate -> trans-zeatin + R5P
Takes place in: cytosol
Catalysed by: Homologues of Putative cytochrome P450 monooxygenase CYP72A5
Where:
  trans-zeatin riboside monophosphate = 9-ribosyl-trans-zeatin 5'-monophosphate

Participating genes (8): PITA_000006287-RA, PITA_000006288-RA, PITA_000006289-RA, PITA_000025222-RA, PITA_000026798-RA, PITA_000074153-RA, PITA_000085177-RA, PITA_000090783-RA